Organism: Rhodovulum steppense. Proteins placed by automatic annotation (unreviewed entries).

Sub-pathway: protein N(6)-(lipoyl)lysine from octanoyl-[acyl-carrier-protein]
Step 1 of 2: lipoyl(octanoyl) transferase (EC 2.3.1.181). Genes: lipB (EV216_11166, A0A4R1YU41)
  octanoyl-[ACP] + L-lysyl-[protein] = N(6)-octanoyl-L-lysyl-[protein] + holo-[ACP] + H(+) [RHEA:17665]
Step 2 of 2: lipoyl synthase (EC 2.8.1.8). Genes: lipA (EV216_11866, A0A4V2R455)
  [[Fe-S] cluster scaffold protein carrying a second [4Fe-4S](2+) cluster] + N(6)-octanoyl-L-lysyl-[protein] + 2 oxidized [2Fe-2S]-[ferredoxin] + 2 S-adenosyl-L-methionine + 4 H(+) = [[Fe-S] cluster scaffold protein] + N(6)-[(R)-dihydrolipoyl]-L-lysyl-[protein] + 4 Fe(3+) + 2 hydrogen sulfide + 2 5'-deoxyadenosine + 2 L-methionine + 2 reduced [2Fe-2S]-[ferredoxin] [RHEA:16585]

Pathway: protein lipoylation via endogenous pathway (protein modification) in Rhodovulum steppense.
